Organism: Saccharococcus thermophilus. Proteins placed by automatic annotation (unreviewed entries).

Member: ribonucleoside-diphosphate reductase (EC 1.17.4.1). Genes: BDD39_002826 (A0A846MKY9), BDD39_002827 (A0A846ML14)
  a 2'-deoxyribonucleoside 5'-diphosphate + [thioredoxin]-disulfide + H2O = a ribonucleoside 5'-diphosphate + [thioredoxin]-dithiol [RHEA:23252]

Pathway: DNA replication (genetic information processing) in Saccharococcus thermophilus.
